Lipoprotein biosynthesis (signal peptide cleavage) in Salibacter halophilus

Class: Protein modification. Proteins placed by automatic annotation (unreviewed entries).

Other members. Genes: lspA (F3059_07610, A0A6N6MAJ8)
